# Multi-process regulation > phosphatidylinositol and inositol phosphate system > biosynthesis > phosphatidylinositol kinase activities > phosphatidylinositol 3-phosphate 5-kinase (FAB1)

Organism: Petunia axillaris
Source: MapMan bin assignment (PLAZA 5.0)

Genes assigned to this bin (6):
Peaxi162Scf00038g02250, Peaxi162Scf00075g00171, Peaxi162Scf00159g00018, Peaxi162Scf00253g00147, Peaxi162Scf00258g00045, Peaxi162Scf00320g00020

Identifier: 27.5.1.4.4
Parent bin: Multi-process regulation > phosphatidylinositol and inositol phosphate system > biosynthesis > phosphatidylinositol kinase activities
